# Biotin metabolism - Nitrosomonas domestica wSCUT-1
KEGG pathway ndm00780
Organism: Nitrosomonas domestica wSCUT-1
Projected from a reference pathway through KEGG orthologs, so not all of it need apply to this organism.
Only part of this genome's gene assignments is listed here.
Class: Metabolism > Metabolism of cofactors and vitamins

[Reactions]
* Malonyl-[acp] methyl ester => 3-Ketoglutaryl-[acp] methyl ester. Malonyl-[acp] methyl ester + Malonyl-[acyl-carrier protein] <=> 3-Ketoglutaryl-[acp] methyl ester + CO2 + Acyl-carrier protein (R10115, EC 2.3.1.179). Catalysed by 3-oxoacyl-[acyl-carrier-protein] synthase II: fabF (RBH92_04540).
* Glutaryl-[acp] methyl ester => 3-Ketopimeloyl-[acp] methyl ester. Glutaryl-[acp] methyl ester + Malonyl-[acyl-carrier protein] <=> 3-Ketopimeloyl-[acp] methyl ester + CO2 + Acyl-carrier protein (R10119, EC 2.3.1.179). Catalysed by 3-oxoacyl-[acyl-carrier-protein] synthase II: fabF.
